Organism: Vitis vinifera

Inferred computationally, by protein orthology, from the curated rice pathway; names of forms and residue numbers follow that pathway's proteins.

Steps:

1. 4-coumaroyl-CoA+coumaroyl-CoA+malonyl-CoA->bis-noryangonin+coenzyme A+CO2
4-coumaroyl-CoA + coumaroyl-CoA + Mal-CoA → bis-noryangonin + CO2 + CoA-SH
Takes place in: cytosol
Catalyst: Vitvi14g01449, acyltransferase activity, transferring groups other than amino-acyl groups (EC 2.3.1)
Where:
  Mal-CoA = malonyl-CoA(5-)
  CoA-SH = coenzyme A(4-)

Genes (1): Vitvi14g01449

Name of the pathway: Resveratrol biosynthesis
Plant Reactome R-VVN-1119630; GO: stilbene biosynthetic process (GO:0009811)

Part of: Secondary metabolism